Isoleucine, leucine, valine biosynthesis in Acaryochloris marina MBIC11017

Genome GCF_000018105.1 (Cyanobacteriota); 10 of 11 orthologous groups present.

- IlvA, Threonine deaminase (COG1171; EC 4.3.1.19): AM1_RS20220 (WP_012164755.1, 504 aa)
- IlvB, Acetolactate synthase large subunit (COG0028; EC 2.2.1.6): AM1_RS08335 (WP_012162388.1, 545 aa), AM1_RS14010 (WP_012163511.1, 602 aa), AM1_RS15015 (WP_012163709.1, 650 aa)
- IlvH, Acetolactate synthase small subunit (COG0440; EC 2.2.1.6): AM1_RS09495 (WP_010477416.1, 172 aa)
- IlvC, Ketol-acid reductoisomerase (COG0059; EC 1.1.1.86): AM1_RS25135 (WP_012165733.1, 331 aa)
- IlvD, Dihydroxyacid dehydratase (COG0129; EC 4.2.1.9): AM1_RS14285 (WP_012163567.1, 561 aa)
- LeuA, Isopropylmalate synthase (COG0119; EC 2.3.3.13): AM1_RS03110 (WP_012161337.1, 546 aa), AM1_RS16510 (WP_012164022.1, 564 aa)
- LeuC, 3-isopropylmalate dehydratase large subunit (COG0065; EC 4.2.1.33): AM1_RS20425 (WP_012164795.1, 471 aa)
- LeuD, 3-isopropylmalate dehydratase small subunit (COG0066; EC 4.2.1.33): AM1_RS04020 (WP_012161516.1, 196 aa)
- IlvE, Branched-chain amino acid aminotransferase (COG0115; EC 2.6.1.42): AM1_RS16525 (WP_012164026.1, 304 aa), AM1_RS17275 (WP_012164170.1, 293 aa), AM1_RS24120 (WP_012165537.1, 319 aa)
- AspB, Alanine aminotransferase (COG0436; EC 2.6.1.2): AM1_RS00675 (WP_238549130.1, 404 aa), AM1_RS08400 (WP_012162402.1, 409 aa), AM1_RS11850 (WP_012163081.1, 389 aa), AM1_RS16200 (WP_012163962.1, 403 aa), AM1_RS18135 (WP_012164337.1, 389 aa)
Not found in this genome: TyrB (COG1448)
